EMBL GEMs Gallaecimonas xiamenensis 3 C 1: Lipids
Organism: Gallaecimonas xiamenensis 3 C 1
5 reactions and 1 gene.
The model file names no subsystems; reactions are grouped by the subsystem or pathway that their identifiers have in BiGG, VMH, KEGG or MetaCyc, so a group may be only a fragment of its pathway.

- Acetyl-CoA + Decanoyl CoA ⇌ 3-Oxododecanoyl-CoA + CoA in the cytosol. Acetyl CoA C acyltransferase  decanoyl CoA (EC 2.3.1.16), no gene assigned.
- Acetyl-CoA + Dodecanoyl CoA n C120CoA ⇌ 3-Oxotetradecanoyl-CoA + CoA in the cytosol. Acetyl CoA C acyltransferase  dodecanoyl CoA, no gene assigned.
- O2 + 2 2-Methylbutanoyl-CoA → 2 H2O + 2 Trans-2-Methylbut-2-enoyl-CoA in the cytosol. Acyl CoA dehydrogenase  2 methylbutnoyl CoA (EC 1.3.99.2), encoded by WP_008485484.1.
- NAD+ + Decanoyl CoA ⇌ Trans-Dec-2-enoyl-CoA + H+ + NADH in the cytosol. Acyl CoA dehydrogenase  decanoyl CoA (EC 1.1.1, 1.3.99.3), encoded by WP_008485484.1.
- NAD+ + Dodecanoyl CoA n C120CoA ⇌ H+ + NADH + Trans Dodec 2 enoyl CoA in the cytosol. Acyl CoA dehydrogenase  dodecanoyl CoA, encoded by WP_008485484.1.